One subsystem of Photobacterium_phosphoreum_S22_bc18_testmultiplegenomes (TheMEMOLab/SalmonMicrobialGenomeAtlas_SMGA), a genome-scale metabolic model of Photobacterium phosphoreum: 7 reactions and 7 genes.
The model file names no subsystems; reactions are grouped by the subsystem or pathway that their identifiers have in BiGG, VMH, KEGG or MetaCyc, so a group may be only a fragment of its pathway.

reaction | equation | compartment | EC | gene rule | PMID
6 Carboxyhexanoyl CoA L alanine C carboxyhexanoyltransferase decarboxylating | H+ + L-Alanine + Pimeloyl-CoA => CO2 + CoA + 8-Amino-7-oxononanoate | cytosol | 2.3.1.47 | Photobacterium_phosphoreum_S22_bc18__testmultiplegenomes.RAST.CDS.699 | -
S Adenosyl L methionine 8 amino 7 oxononanoate aminotransferase | S-Adenosyl-L-methionine + 8-Amino-7-oxononanoate <=> S-Adenosyl-4-methylthio-2-oxobutanoate + 7,8-Diaminononanoate | cytosol | 2.6.1.62 | Photobacterium_phosphoreum_S22_bc18__testmultiplegenomes.RAST.CDS.697 | -
7 8 Diaminononanoate carbon dioxide cyclo ligase | ATP + CO2 + 7,8-Diaminononanoate => 3 H+ + ADP + Phosphate + Dethiobiotin | cytosol | 6.3.3.3 | Photobacterium_phosphoreum_S22_bc18__testmultiplegenomes.RAST.CDS.701 | -
Biotin sulfoxide reductase | H+ + NADPH + D-biotin d-sulfoxide => H2O + NADP+ + Biotin | cytosol | - | Photobacterium_phosphoreum_S22_bc18__testmultiplegenomes.RAST.CDS.1571 or Photobacterium_phosphoreum_S22_bc18__testmultiplegenomes.RAST.CDS.4287 | -
biotin CoA ligase AMP forming | ATP + Biotin => Diphosphate + Biotinyl 5 AMP | cytosol | 6.2.1.11, 6.3.4.10, 6.3.4.11 | Photobacterium_phosphoreum_S22_bc18__testmultiplegenomes.RAST.CDS.2740 | -
Biotinyl 5 AMP apo carboxylase ligase AMP forming | Biotinyl 5 AMP + Apocarboxylase (Lys residue) <=> H+ + AMP + Holocarboxylase (biotin covalent bound to Lys residue of apoC) | cytosol | 6.3.4.10, 6.3.4.11, 6.3.4.15 | Photobacterium_phosphoreum_S22_bc18__testmultiplegenomes.RAST.CDS.2740 | -
pimelyl acyl carrier protein methyl ester hydrolase | H2O + O-[S-(6-methoxycarbonylhexanoyl)pantetheine-4'-phosphoryl]-L-serine(1-) residue <=> Methanol + 7-Hydroxy-7-oxoheptanoyl-[acyl-carrier protein] | cytosol | 3.1.1.85 | Photobacterium_phosphoreum_S22_bc18__testmultiplegenomes.RAST.CDS.2463 | -

Subsystem: Biotin metabolism